A KEGG organism pathway
Organism: Pseudogemmobacter blasticus (Prokaryotes > Bacteria > Alphaproteobacteria > Pseudogemmobacter)
Projected from a reference pathway through KEGG orthologs, so not all of it need apply to this organism.

Reaction sequence 1:
1) L-Glutamate => L-Glutamyl 5-phosphate. ATP + L-Glutamate <=> ADP + L-Glutamyl 5-phosphate (R00239, EC 2.7.2.11). Catalysed by glutamate 5-kinase: B6K69_04530.
2) L-Glutamyl 5-phosphate => L-Glutamate 5-semialdehyde. L-Glutamate 5-semialdehyde + Orthophosphate + NADP+ <=> L-Glutamyl 5-phosphate + NADPH + H+ (R03313, EC 1.2.1.41). Catalysed by glutamate-5-semialdehyde dehydrogenase: B6K69_04525.
3) L-Glutamate 5-semialdehyde <=> (S)-1-Pyrroline-5-carboxylate. L-Glutamate 5-semialdehyde <=> (S)-1-Pyrroline-5-carboxylate + H2O (R03314). Non-enzymatic.
4) (S)-1-Pyrroline-5-carboxylate <=> L-Proline. L-Proline + NADP+ <=> (S)-1-Pyrroline-5-carboxylate + NADPH + H+ (R01251, EC 1.5.1.2). Catalysed by pyrroline-5-carboxylate reductase: B6K69_06725.

Reaction sequence 2:
1) L-Arginine => L-Ornithine. L-Arginine + H2O <=> L-Ornithine + Urea (R00551, EC 3.5.3.1). Catalysed by arginase: B6K69_11060.
2) L-Ornithine => Putrescine. L-Ornithine <=> Putrescine + CO2 (R00670, EC 4.1.1.17). Catalysed by ornithine decarboxylase: B6K69_03830.

Reaction sequence 3:
1) L-Proline => (S)-1-Pyrroline-5-carboxylate. L-Proline + Quinone <=> (S)-1-Pyrroline-5-carboxylate + Hydroquinone (R01253, EC 1.5.5.2). Catalysed by RHH-type transcriptional regulator, proline utilization regulon repressor / proline dehydrogenase / delta 1-pyrroline-5-carboxylate dehydrogenase: B6K69_05680.
2) (S)-1-Pyrroline-5-carboxylate <=> L-Glutamate 5-semialdehyde. L-Glutamate 5-semialdehyde <=> (S)-1-Pyrroline-5-carboxylate + H2O (R03314). Non-enzymatic.
3) L-Glutamate 5-semialdehyde => L-Glutamate. L-Glutamate 5-semialdehyde + NADP+ + H2O <=> L-Glutamate + NADPH + H+ (R13148, EC 1.2.1.88). Catalysed by RHH-type transcriptional regulator, proline utilization regulon repressor / proline dehydrogenase / delta 1-pyrroline-5-carboxylate dehydrogenase: B6K69_05680.

Further reactions:
- Agmatine => Putrescine. Agmatine + H2O <=> Putrescine + Urea (R01157, EC 3.5.3.11). Catalysed by agmatinase: B6K69_00965, B6K69_01795.
- N4-Acetylaminobutanal => 4-Acetamidobutanoate. N4-Acetylaminobutanal + NAD+ + H2O <=> 4-Acetamidobutanoate + NADH + H+ (R05050, EC 1.2.1.3). Catalysed by aldehyde dehydrogenase (NAD+): B6K69_00150, B6K69_09005, B6K69_13225, B6K69_16785.
- gamma-L-Glutamylputrescine => gamma-Glutamyl-gamma-aminobutyraldehyde. gamma-L-Glutamylputrescine + H2O + Oxygen <=> gamma-Glutamyl-gamma-aminobutyraldehyde + Ammonia + Hydrogen peroxide (R07415, EC 1.4.3.-). Catalysed by gamma-glutamylputrescine oxidase: B6K69_05495.
- (S)-1-Pyrroline-5-carboxylate <=> L-Proline. L-Proline + NAD+ <=> (S)-1-Pyrroline-5-carboxylate + NADH + H+ (R01248, EC 1.5.1.2). Catalysed by pyrroline-5-carboxylate reductase: B6K69_06725.
- 4-Guanidinobutanamide => 4-Guanidinobutanoate. 4-Guanidinobutanamide + H2O <=> 4-Guanidinobutanoate + Ammonia (R03180, EC 3.5.1.4). Catalysed by amidase: B6K69_05195, B6K69_05220.
- 4-Guanidinobutanoate <=> 4-Aminobutanoate. 4-Guanidinobutanoate + H2O <=> 4-Aminobutanoate + Urea (R01990, EC 3.5.3.7). Catalysed by guanidinobutyrase: B6K69_10155.
- L-Arginine => 5-Guanidino-2-oxopentanoate. L-Arginine + Pyruvate <=> 5-Guanidino-2-oxopentanoate + L-Alanine (R08197, EC 2.6.1.84). Catalysed by arginine:pyruvate transaminase: B6K69_07060.
- 4-Aminobutyraldehyde => 4-Aminobutanoate. 4-Aminobutyraldehyde + NADP+ + H2O <=> 4-Aminobutanoate + NADPH + H+ (R01986, EC 1.2.1.3). Catalysed by aldehyde dehydrogenase (NAD+): B6K69_00150, B6K69_09005, B6K69_13225, B6K69_16785.
- 4-Aminobutyraldehyde => 4-Aminobutanoate. 4-Aminobutyraldehyde + NAD+ + H2O <=> 4-Aminobutanoate + NADH + H+ (R02549, EC 1.2.1.19, 1.2.1.3). Catalysed by aldehyde dehydrogenase (NAD+): B6K69_00150, B6K69_09005, B6K69_13225, B6K69_16785; aminobutyraldehyde dehydrogenase: B6K69_16155.
- Putrescine => 4-Aminobutyraldehyde. Putrescine + Pyruvate <=> 4-Aminobutyraldehyde + L-Alanine (R08714, EC 2.6.1.113). Catalysed by putrescine---pyruvate transaminase: B6K69_16975.
- Carboxyspermidine => Spermidine. Carboxyspermidine <=> Spermidine + CO2 (R09081, EC 4.1.1.96). Catalysed by carboxynorspermidine decarboxylase: B6K69_09380.
- Creatine => Urea + Sarcosine. Creatine + H2O <=> Sarcosine + Urea (R01566, EC 3.5.3.3). Catalysed by creatinase: B6K69_08745.
- N-Methylhydantoin <=> N-Carbamoylsarcosine. ATP + N-Methylhydantoin + 2 H2O <=> ADP + Orthophosphate + N-Carbamoylsarcosine (R03187, EC 3.5.2.14). Catalysed by N-methylhydantoinase A: B6K69_01595, B6K69_14685; N-methylhydantoinase B: B6K69_01600, B6K69_14690.
- L-Glutamate 5-semialdehyde => L-Glutamate. L-Glutamate 5-semialdehyde + NAD+ + H2O <=> L-Glutamate + NADH + H+ (R00245, EC 1.2.1.88). Catalysed by RHH-type transcriptional regulator, proline utilization regulon repressor / proline dehydrogenase / delta 1-pyrroline-5-carboxylate dehydrogenase: B6K69_05680.
- (S)-1-Pyrroline-5-carboxylate => L-Glutamate. (S)-1-Pyrroline-5-carboxylate + NAD+ + 2 H2O <=> L-Glutamate + NADH + H+ (R00707, EC 1.2.1.88). Catalysed by RHH-type transcriptional regulator, proline utilization regulon repressor / proline dehydrogenase / delta 1-pyrroline-5-carboxylate dehydrogenase: B6K69_05680.
- L-1-Pyrroline-3-hydroxy-5-carboxylate => Hydroxyproline. Hydroxyproline + NAD+ <=> L-1-Pyrroline-3-hydroxy-5-carboxylate + NADH + H+ (R03291, EC 1.5.1.2). Catalysed by pyrroline-5-carboxylate reductase: B6K69_06725.
- L-1-Pyrroline-3-hydroxy-5-carboxylate => Hydroxyproline. Hydroxyproline + NADP+ <=> L-1-Pyrroline-3-hydroxy-5-carboxylate + NADPH + H+ (R03293, EC 1.5.1.2). Catalysed by pyrroline-5-carboxylate reductase: B6K69_06725.
- L-4-Hydroxyglutamate semialdehyde => L-erythro-4-Hydroxyglutamate. L-erythro-4-Hydroxyglutamate + NADH + H+ <=> L-4-Hydroxyglutamate semialdehyde + NAD+ + H2O (R05051, EC 1.2.1.88). Catalysed by RHH-type transcriptional regulator, proline utilization regulon repressor / proline dehydrogenase / delta 1-pyrroline-5-carboxylate dehydrogenase: B6K69_05680.
- L-erythro-4-Hydroxyglutamate => (4R)-4-Hydroxy-2-oxoglutarate. L-erythro-4-Hydroxyglutamate + 2-Oxoglutarate <=> (4R)-4-Hydroxy-2-oxoglutarate + L-Glutamate (R05052, EC 2.6.1.1). Catalysed by aspartate aminotransferase: B6K69_05315, B6K69_10535; aspartate aminotransferase: B6K69_08360.
- L-erythro-4-Hydroxyglutamate => (4R)-4-Hydroxy-2-oxoglutarate. D-Aspartate + (4R)-4-Hydroxy-2-oxoglutarate <=> Oxaloacetate + L-erythro-4-Hydroxyglutamate (R05053, EC 2.6.1.21). Catalysed by D-alanine transaminase: B6K69_09765.
- L-1-Pyrroline-3-hydroxy-5-carboxylate => L-erythro-4-Hydroxyglutamate. L-1-Pyrroline-3-hydroxy-5-carboxylate + NAD+ + 2 H2O <=> L-erythro-4-Hydroxyglutamate + NADH + H+ (R04444, EC 1.2.1.88). Catalysed by RHH-type transcriptional regulator, proline utilization regulon repressor / proline dehydrogenase / delta 1-pyrroline-5-carboxylate dehydrogenase: B6K69_05680.
- L-1-Pyrroline-3-hydroxy-5-carboxylate => L-erythro-4-Hydroxyglutamate. L-1-Pyrroline-3-hydroxy-5-carboxylate + NADP+ + 2 H2O <=> L-erythro-4-Hydroxyglutamate + NADPH + H+ (R04445, EC 1.2.1.88). Catalysed by RHH-type transcriptional regulator, proline utilization regulon repressor / proline dehydrogenase / delta 1-pyrroline-5-carboxylate dehydrogenase: B6K69_05680.
- L-Ornithine <=> L-Proline. L-Ornithine <=> L-Proline + Ammonia (R00671, EC 4.3.1.12). Catalysed by ornithine cyclodeaminase: B6K69_11065.
- Peptide => L-Proline. Peptide + H2O <=> L-Proline + Peptide (R00135, EC 3.4.11.5). Catalysed by proline iminopeptidase: B6K69_09565.
- trans-3-Hydroxy-L-proline => 1-Pyrroline-2-carboxylate. trans-3-Hydroxy-L-proline <=> 1-Pyrroline-2-carboxylate + H2O (R04374, EC 4.2.1.77). Catalysed by trans-L-3-hydroxyproline dehydratase: B6K69_11130.
- Carboxynorspermidine => Norspermidine. Carboxynorspermidine <=> Norspermidine + CO2 (R09082, EC 4.1.1.96). Catalysed by carboxynorspermidine decarboxylase: B6K69_09380.
- cis-3-Hydroxy-L-proline => 1-Pyrroline-2-carboxylate. cis-3-Hydroxy-L-proline <=> 1-Pyrroline-2-carboxylate + H2O (R11625, EC 4.2.1.171). Catalysed by cis-L-3-hydroxyproline dehydratase: B6K69_11125.

Name of this pathway: Arginine and proline metabolism - Pseudogemmobacter blasticus
KEGG pathway rbl00330
Class: Metabolism > Amino acid metabolism

Modules complete in this genome:
- Polyamine biosynthesis, arginine => ornithine => putrescine (M00134)
- Proline biosynthesis, glutamate => proline (M00015)
- Proline degradation, proline => glutamate (M00970)
